Respiration in Neobacillus jeddahensis DSM 28281
Subsystem of AGORA2 Neobacillus jeddahensis DSM 28281, a genome-scale metabolic model of Neobacillus jeddahensis DSM 28281, version 2.01. It holds 17 reactions and 50 genes.
Reactions are grouped by the subsystem they have in other AGORA2 strains.

- ADP [cytoplasm] + 4 H+ [extracellular] + phosphate [cytoplasm] <-> ATP [cytoplasm] + H2O [cytoplasm] + 3 H+ [cytoplasm]. ATP synthase (four protons for one ATP) (EC 3.6.3.14), encoded by (FY468_RS05585 and FY468_RS05595 and FY468_RS05590 and (FY468_RS05625 or FY468_RS05620) and FY468_RS05580 and FY468_RS05600) or FY468_RS05605 or FY468_RS09485 or FY468_RS05615 or FY468_RS05610.
- 2 Ferricytochrome c [cytoplasm] + H+ [cytoplasm] + Menaquinol 7 [cytoplasm] <-> 2 Ferrocytochrome C [cytoplasm] + 3 H+ [extracellular] + Menaquinone 7 [cytoplasm]. Cytochrome-c reductase (menaquinol 7: 3 protons) (EC 1.10.2.2), encoded by FY468_RS00875 and FY468_RS00880 and FY468_RS00870.
- 6 Ferricytochrome c + 2 H2O + Ammonium <-> 6 Ferrocytochrome C + 8 H+ + Nitrite in the cytoplasm. Cytochrome c nitrite reductase (EC 1.7.2.2), encoded by FY468_RS07010.
- 5 H+ + 3 NADH + Nitrite -> 2 H2O + 3 NAD+ + Ammonium in the cytoplasm. nitrite Reductase (NADH) (EC 1.7.1.15), encoded by (FY468_RS02330 or FY468_RS08470) and FY468_RS13205 and FY468_RS13210.
- 5 H+ + 3 NADPH + Nitrite -> 2 H2O + 3 NADP+ + Ammonium in the cytoplasm. Nitrite reductase (NADP) (EC 1.7.1.4), encoded by FY468_RS13210 or FY468_RS13205.
- 4 H+ [cytoplasm] + Menaquinol 7 [cytoplasm] + 0.5 O2 [cytoplasm] -> H2O [cytoplasm] + 4 H+ [extracellular] + Menaquinone 7 [cytoplasm]. menaquinol oxidase (7:2 protons) (EC 1.10.3.12), encoded by FY468_RS22305.
- Formate [cytoplasm] + 3 H+ [cytoplasm] + Ubiquinone-8 [cytoplasm] -> CO2 [cytoplasm] + 2 H+ [extracellular] + Ubiquinol-8 [cytoplasm]. formate dehydrogenase (quinone-8: 2 protons) (EC 1.1.5.6), encoded by FY468_RS06035 and FY468_RS06030 and FY468_RS06040.
- Hydrogen [cytoplasm] + 2 H+ [cytoplasm] + Ubiquinone-8 [cytoplasm] -> 2 H+ [extracellular] + Ubiquinol-8 [cytoplasm]. hydrogenase (ubiquinone-8: 2 protons) (EC 1.12.99.6), encoded by FY468_RS19800 or FY468_RS20970 or FY468_RS11630.
- H+ + NADH + Ubiquinone-8 -> NAD+ + Ubiquinol-8 in the cytoplasm. NADH dehydrogenase (ubiquinone-8 ) (EC 1.6.5.3), encoded by FY468_RS18015 or FY468_RS09630 or FY468_RS09095 or FY468_RS05140 or FY468_RS00155 or FY468_RS18545 or FY468_RS19195.
- 4.5 H+ [cytoplasm] + NADH [cytoplasm] + Ubiquinone-8 [cytoplasm] -> 3.5 H+ [extracellular] + NAD+ [cytoplasm] + Ubiquinol-8 [cytoplasm]. NADH dehydrogenase (ubiquinone-8 & 3.5 protons) (EC 1.6.5.3), encoded by FY468_RS05545 and FY468_RS05530 and FY468_RS05575 and FY468_RS05565 and FY468_RS05550 and FY468_RS05525 and FY468_RS05560 and FY468_RS05535 and FY468_RS05570 and FY468_RS05540 and FY468_RS05555.
- 2 H+ [cytoplasm] + Nitrate [cytoplasm] + Ubiquinol-8 [cytoplasm] -> H2O [cytoplasm] + 2 H+ [extracellular] + Nitrite [cytoplasm] + Ubiquinone-8 [cytoplasm]. Nitrate reductase (Ubiquinol-8) (EC 1.7.99.4), encoded by FY468_RS02330 or FY468_RS08470 or (FY468_RS20605 and FY468_RS20620 and FY468_RS20615 and FY468_RS20610).
- Dimethyl sulfoxide + Menaquinol 8 -> Dimethyl sulfide + H2O + Menaquinone 8 in the cytoplasm. Dimethyl sulfoxide reductase (Menaquinol 8) (EC 1.8.5.3), encoded by FY468_RS08660 or FY468_RS08665.
- H+ + Menaquinone 8 + NADH -> Menaquinol 8 + NAD+ in the cytoplasm. NADH dehydrogenase (menaquinone-8 & 0 protons) (EC 1.6.5.3), encoded by FY468_RS05140 or FY468_RS09095 or FY468_RS18015 or FY468_RS09630 or FY468_RS00155.
- 2 H+ [cytoplasm] + Menaquinol 8 [cytoplasm] + Nitrate [cytoplasm] -> H2O [cytoplasm] + 2 H+ [extracellular] + Menaquinone 8 [cytoplasm] + Nitrite [cytoplasm]. Nitrate reductase (Menaquinol-8) (EC 1.7.99.4), encoded by FY468_RS13210 or FY468_RS02330 or FY468_RS08470 or (FY468_RS20605 and FY468_RS20620 and FY468_RS20615 and FY468_RS20610).
- 2-Demethylmenaquinol 8 + Dimethyl sulfoxide -> 2-Demethylmenaquinone 8 + Dimethyl sulfide + H2O in the cytoplasm. Dimethyl sulfoxide reductase (Demethylmenaquinol 8) (EC 1.8.5.3), encoded by FY468_RS08660 or FY468_RS08665.
- 2-Demethylmenaquinone 8 + H+ + NADH -> 2-Demethylmenaquinol 8 + NAD+ in the cytoplasm. NADH dehydrogenase (demethylmenaquinone-8 & 0 protons) (EC 1.6.5.3), encoded by FY468_RS05140 or FY468_RS09630 or FY468_RS18015 or FY468_RS09095 or FY468_RS00155.
- 2-Demethylmenaquinol 8 + H+ + Trimethylamine N-oxide -> 2-Demethylmenaquinone 8 + H2O + trimethylamine in the cytoplasm. Trimethylamine N-oxide reductase (demethylmenaquinol 8) (EC 1.6.6.9), encoded by FY468_RS08660 or FY468_RS08665.